Fatty acid degradation - Faecalibacter bovis
KEGG pathway fbo00071
Organism: Faecalibacter bovis (Prokaryotes > Bacteria > Bacteroidota > Faecalibacter)
Projected from a reference pathway through KEGG orthologs, so not all of it need apply to this organism.
Class: Metabolism > Lipid metabolism

## beta-Oxidation (module M00087, partly present)
1. Palmitoyl-CoA => trans-Hexadec-2-enoyl-CoA. Reaction R01279. No gene is listed for this step.
2. trans-Hexadec-2-enoyl-CoA <=> (S)-3-Hydroxyhexadecanoyl-CoA. (S)-3-Hydroxyhexadecanoyl-CoA <=> trans-Hexadec-2-enoyl-CoA + H2O (R04738, EC 4.2.1.17). Catalysed by 3-hydroxyacyl-CoA dehydrogenase / enoyl-CoA hydratase / 3-hydroxybutyryl-CoA epimerase: J9309_08845.
3. (S)-3-Hydroxyhexadecanoyl-CoA <=> 3-Oxopalmitoyl-CoA. (S)-3-Hydroxyhexadecanoyl-CoA + NAD+ <=> 3-Oxopalmitoyl-CoA + NADH + H+ (R04737, EC 1.1.1.35). Catalysed by 3-hydroxyacyl-CoA dehydrogenase / enoyl-CoA hydratase / 3-hydroxybutyryl-CoA epimerase: J9309_08845; 3-hydroxyacyl-CoA dehydrogenase: J9309_07810.
4. 3-Oxopalmitoyl-CoA <=> Tetradecanoyl-CoA + Acetyl-CoA. Tetradecanoyl-CoA + Acetyl-CoA <=> CoA + 3-Oxopalmitoyl-CoA (R03991, EC 2.3.1.16). Catalysed by acetyl-CoA acyltransferase: J9309_07820.
5. Tetradecanoyl-CoA => trans-Tetradec-2-enoyl-CoA. Reaction R03990. No gene is listed for this step.
6. trans-Tetradec-2-enoyl-CoA <=> (S)-3-Hydroxytetradecanoyl-CoA. (S)-3-Hydroxytetradecanoyl-CoA <=> trans-Tetradec-2-enoyl-CoA + H2O (R04740, EC 4.2.1.17). Catalysed by 3-hydroxyacyl-CoA dehydrogenase / enoyl-CoA hydratase / 3-hydroxybutyryl-CoA epimerase: J9309_08845.
7. (S)-3-Hydroxytetradecanoyl-CoA <=> 3-Oxotetradecanoyl-CoA. (S)-3-Hydroxytetradecanoyl-CoA + NAD+ <=> 3-Oxotetradecanoyl-CoA + NADH (R04739, EC 1.1.1.35). Catalysed by 3-hydroxyacyl-CoA dehydrogenase / enoyl-CoA hydratase / 3-hydroxybutyryl-CoA epimerase: J9309_08845; 3-hydroxyacyl-CoA dehydrogenase: J9309_07810.
8. 3-Oxotetradecanoyl-CoA <=> Lauroyl-CoA + Acetyl-CoA. Lauroyl-CoA + Acetyl-CoA <=> CoA + 3-Oxotetradecanoyl-CoA (R03858, EC 2.3.1.16). Catalysed by acetyl-CoA acyltransferase: J9309_07820.
9. Lauroyl-CoA => 2-trans-Dodecenoyl-CoA. Reaction R03857. No gene is listed for this step.
10. 2-trans-Dodecenoyl-CoA <=> (S)-3-Hydroxydodecanoyl-CoA. (S)-3-Hydroxydodecanoyl-CoA <=> 2-trans-Dodecenoyl-CoA + H2O (R04170, EC 4.2.1.17). Catalysed by 3-hydroxyacyl-CoA dehydrogenase / enoyl-CoA hydratase / 3-hydroxybutyryl-CoA epimerase: J9309_08845.
11. (S)-3-Hydroxydodecanoyl-CoA <=> 3-Oxododecanoyl-CoA. (S)-3-Hydroxydodecanoyl-CoA + NAD+ <=> 3-Oxododecanoyl-CoA + NADH + H+ (R04741, EC 1.1.1.35). Catalysed by 3-hydroxyacyl-CoA dehydrogenase / enoyl-CoA hydratase / 3-hydroxybutyryl-CoA epimerase: J9309_08845; 3-hydroxyacyl-CoA dehydrogenase: J9309_07810.
12. 3-Oxododecanoyl-CoA <=> Decanoyl-CoA + Acetyl-CoA. Decanoyl-CoA + Acetyl-CoA <=> CoA + 3-Oxododecanoyl-CoA (R04742, EC 2.3.1.16). Catalysed by acetyl-CoA acyltransferase: J9309_07820.
13. Decanoyl-CoA => trans-Dec-2-enoyl-CoA. Reaction R04754. No gene is listed for this step.
14. trans-Dec-2-enoyl-CoA <=> (S)-Hydroxydecanoyl-CoA. (S)-Hydroxydecanoyl-CoA <=> trans-Dec-2-enoyl-CoA + H2O (R04744, EC 4.2.1.17). Catalysed by 3-hydroxyacyl-CoA dehydrogenase / enoyl-CoA hydratase / 3-hydroxybutyryl-CoA epimerase: J9309_08845.
15. (S)-Hydroxydecanoyl-CoA <=> 3-Oxodecanoyl-CoA. (S)-Hydroxydecanoyl-CoA + NAD+ <=> 3-Oxodecanoyl-CoA + NADH + H+ (R04743, EC 1.1.1.35). Catalysed by 3-hydroxyacyl-CoA dehydrogenase: J9309_07810.
16. 3-Oxodecanoyl-CoA <=> Octanoyl-CoA + Acetyl-CoA. Octanoyl-CoA + Acetyl-CoA <=> CoA + 3-Oxodecanoyl-CoA (R03778, EC 2.3.1.16). Catalysed by acetyl-CoA acyltransferase: J9309_07820.
17. Octanoyl-CoA => trans-Oct-2-enoyl-CoA. Reaction R03777. No gene is listed for this step.
18. trans-Oct-2-enoyl-CoA <=> (S)-3-Hydroxyoctanoyl-CoA. (S)-3-Hydroxyoctanoyl-CoA <=> trans-Oct-2-enoyl-CoA + H2O (R04746, EC 4.2.1.17). Catalysed by 3-hydroxyacyl-CoA dehydrogenase / enoyl-CoA hydratase / 3-hydroxybutyryl-CoA epimerase: J9309_08845.
19. (S)-3-Hydroxyoctanoyl-CoA <=> 3-Oxooctanoyl-CoA. (S)-3-Hydroxyoctanoyl-CoA + NAD+ <=> 3-Oxooctanoyl-CoA + NADH + H+ (R04745, EC 1.1.1.35). Catalysed by 3-hydroxyacyl-CoA dehydrogenase / enoyl-CoA hydratase / 3-hydroxybutyryl-CoA epimerase: J9309_08845; 3-hydroxyacyl-CoA dehydrogenase: J9309_07810.
20. 3-Oxooctanoyl-CoA <=> Hexanoyl-CoA + Acetyl-CoA. Hexanoyl-CoA + Acetyl-CoA <=> CoA + 3-Oxooctanoyl-CoA (R04747, EC 2.3.1.16). Catalysed by acetyl-CoA acyltransferase: J9309_07820.
21. Hexanoyl-CoA => trans-Hex-2-enoyl-CoA. Reaction R04751. No gene is listed for this step.
22. trans-Hex-2-enoyl-CoA <=> (S)-Hydroxyhexanoyl-CoA. (S)-Hydroxyhexanoyl-CoA <=> trans-Hex-2-enoyl-CoA + H2O (R04749, EC 4.2.1.17). Catalysed by 3-hydroxyacyl-CoA dehydrogenase / enoyl-CoA hydratase / 3-hydroxybutyryl-CoA epimerase: J9309_08845.
23. (S)-Hydroxyhexanoyl-CoA <=> 3-Oxohexanoyl-CoA. (S)-Hydroxyhexanoyl-CoA + NAD+ <=> 3-Oxohexanoyl-CoA + NADH + H+ (R04748, EC 1.1.1.35). Catalysed by 3-hydroxyacyl-CoA dehydrogenase / enoyl-CoA hydratase / 3-hydroxybutyryl-CoA epimerase: J9309_08845; 3-hydroxyacyl-CoA dehydrogenase: J9309_07810.
24. 3-Oxohexanoyl-CoA <=> Butanoyl-CoA + Acetyl-CoA. Acetyl-CoA + Butanoyl-CoA <=> CoA + 3-Oxohexanoyl-CoA (R01177, EC 2.3.1.16, 2.3.1.9). Catalysed by acetyl-CoA C-acetyltransferase: J9309_00500, J9309_08840; acetyl-CoA acyltransferase: J9309_07820.
25. Butanoyl-CoA => Crotonoyl-CoA. Reaction R01175. No gene is listed for this step.
26. Crotonoyl-CoA <=> (S)-3-Hydroxybutanoyl-CoA. (S)-3-Hydroxybutanoyl-CoA <=> Crotonoyl-CoA + H2O (R03026, EC 4.2.1.17). Catalysed by 3-hydroxyacyl-CoA dehydrogenase / enoyl-CoA hydratase / 3-hydroxybutyryl-CoA epimerase: J9309_08845.
27. (S)-3-Hydroxybutanoyl-CoA <=> Acetoacetyl-CoA. (S)-3-Hydroxybutanoyl-CoA + NAD+ <=> Acetoacetyl-CoA + NADH + H+ (R01975, EC 1.1.1.35). Catalysed by 3-hydroxyacyl-CoA dehydrogenase / enoyl-CoA hydratase / 3-hydroxybutyryl-CoA epimerase: J9309_08845; 3-hydroxyacyl-CoA dehydrogenase: J9309_07810.
28. Acetoacetyl-CoA <=> Acetyl-CoA. 2 Acetyl-CoA <=> CoA + Acetoacetyl-CoA (R00238, EC 2.3.1.16, 2.3.1.9). Catalysed by acetyl-CoA C-acetyltransferase: J9309_00500, J9309_08840; acetyl-CoA acyltransferase: J9309_07820.

## Further reactions
  Hexadecanoic acid <=> Palmitoyl-CoA. ATP + Hexadecanoic acid + CoA <=> AMP + Palmitoyl-CoA + Diphosphate (R01280, EC 6.2.1.3). Catalysed by long-chain-fatty-acid---CoA ligase: J9309_08805, J9309_09450, J9309_09455, J9309_09460, J9309_09465, J9309_13400.
  (S)-3-Hydroxybutanoyl-CoA <=> (R)-3-Hydroxybutanoyl-CoA (R03276, EC 5.1.2.3). Catalysed by 3-hydroxyacyl-CoA dehydrogenase / enoyl-CoA hydratase / 3-hydroxybutyryl-CoA epimerase: J9309_08845.
  Glutaryl-CoA => Crotonoyl-CoA. Glutaryl-CoA + FAD <=> FADH2 + Crotonoyl-CoA + CO2 (R02487, EC 1.3.8.6). Catalysed by glutaryl-CoA dehydrogenase: J9309_13240.
  Aldehyde <=> Fatty acid. Aldehyde + NAD+ + H2O <=> Fatty acid + NADH + H+ (R00631, EC 1.2.1.3). Catalysed by aldehyde dehydrogenase (NAD+): J9309_11560.

## Modules complete in this genome
  beta-Oxidation, acyl-CoA synthesis (M00086)
